Organism: Lactuca sativa
Source: MapMan bin assignment (PLAZA 5.0)

Subgroup 1 (1):
Lsat_1_v5_gn_9_15540

Subgroup 2 (1):
Lsat_1_v5_gn_9_30321

MapMan bin: Protein homeostasis > ubiquitin-proteasome system > ubiquitin-fold protein deconjugation > ubiquitin deconjugation > UCH deubiquitinase activities
Identifier: 19.2.3.1.3
Parent bin: Protein homeostasis > ubiquitin-proteasome system > ubiquitin-fold protein deconjugation > ubiquitin deconjugation
Child terms with annotated genes: Protein homeostasis > ubiquitin-proteasome system > ubiquitin-fold protein deconjugation > ubiquitin deconjugation > UCH deubiquitinase activities > deubiquitinase (UCH1/2) (1); Protein homeostasis > ubiquitin-proteasome system > ubiquitin-fold protein deconjugation > ubiquitin deconjugation > UCH deubiquitinase activities > deubiquitinase (UCH3) (1)
